Terpenoid biosynthesis in Metarhizium hybridum

Class: Secondary metabolite biosynthesis. Proteins placed by automatic annotation (unreviewed entries).

Other members. Genes: MAN_09810 (A0A0B4EET3)
